Pathway: Sphingolipid metabolism - Mycobacterium orygis
KEGG pathway mory00600
Organism: Mycobacterium orygis (Prokaryotes > Bacteria > Actinomycetota > Mycobacterium)
The steps and any description are KEGG's general ones. This genome's genes are matched to them by orthology.
Only part of this genome's gene assignments is listed here.
Class: Metabolism > Lipid metabolism

[Reactions]
  N-Acylsphingosine => Sphingosine. N-Acylsphingosine + H2O <=> Fatty acid + Sphingosine (R01494, EC 3.5.1.23). Catalysed by neutral ceramidase: MO_000712.
  Dihydroceramide => Sphinganine. Dihydroceramide + H2O <=> Fatty acid + Sphinganine (R06518, EC 3.5.1.23). Catalysed by neutral ceramidase: MO_000712.
  Phytoceramide => Phytosphingosine. Phytoceramide + H2O <=> Fatty acid + Phytosphingosine (R06528, EC 3.5.1.23). Catalysed by neutral ceramidase: MO_000712.
